A KEGG organism pathway
Organism: Leclercia adecarboxylata (Prokaryotes > Bacteria > Enterobacteria > Leclercia)
The steps and any description are KEGG's general ones. This genome's genes are matched to them by orthology.

Reaction sequence 1 (genes listed for only part of it):
(1) Pyruvate => (R)-2-Methylmalate. Reaction R07399. No gene is listed for this step.
(2) (R)-2-Methylmalate <=> 2-Methylmaleate. (R)-2-Methylmalate <=> 2-Methylmaleate + H2O (R03896, EC 4.2.1.35). Catalysed by 3-isopropylmalate/(R)-2-methylmalate dehydratase large subunit: APT61_18690; 3-isopropylmalate/(R)-2-methylmalate dehydratase small subunit: leuD (APT61_18695).
(3) 2-Methylmaleate <=> D-erythro-3-Methylmalate. 2-Methylmaleate + H2O <=> D-erythro-3-Methylmalate (R03898, EC 4.2.1.35). Catalysed by 3-isopropylmalate/(R)-2-methylmalate dehydratase large subunit: APT61_18690; 3-isopropylmalate/(R)-2-methylmalate dehydratase small subunit: leuD.
(4) D-erythro-3-Methylmalate <=> 2-Oxobutanoate. 2-Oxobutanoate + CO2 + NADH + H+ <=> D-erythro-3-Methylmalate + NAD+ (R00994, EC 1.1.1.85). Catalysed by 3-isopropylmalate dehydrogenase: APT61_18685.

Further reactions:
  Pyruvate => (S)-2-Acetolactate. (S)-2-Acetolactate + CO2 <=> 2 Pyruvate (R00226, EC 2.2.1.6). Catalysed by acetolactate synthase I/II/III large subunit: APT61_00780, APT61_18670, APT61_21955; acetolactate synthase I/III small subunit: ilvH (APT61_18665), APT61_21950; acetolactate synthase II small subunit: ilvM (APT61_00785).
  Itaconate <=> Itaconyl-CoA. ATP + Itaconate + CoA <=> ADP + Orthophosphate + Itaconyl-CoA (R02404, EC 6.2.1.5). Catalysed by succinyl-CoA synthetase alpha subunit: APT61_16090; succinyl-CoA synthetase beta subunit: sucC (APT61_16095).

Name of this pathway: C5-Branched dibasic acid metabolism - Leclercia adecarboxylata
KEGG pathway lax00660
Class: Metabolism > Carbohydrate metabolism
